Pyrimidine biosynthesis in Leptospirillum ferriphilum ML-04

Genome GCF_000299235.1 (Other_Bacteria); 9 of 10 orthologous groups present.

- PyrB, Asparta (COG0540; Hte carbamoyltransferase, catalytic subunit): LFML04_RS09305 (WP_014961616.1, 308 aa)
- AllB, Dihydroorotase (COG0044; EC 3.5.2.3): LFML04_RS09300 (WP_014961615.1, 476 aa)
- PyrD, Dihydroorotate dehydrogenase (COG0167; EC 1.3.5.2): LFML04_RS09595 (WP_014961674.1, 368 aa)
- PyrE, Orotate phosphoribosyltransferase (COG0461; EC 2.4.2.10): LFML04_RS00295 (WP_014959843.1, 212 aa)
- PyrF, Orotidine-5'-phosphate decarboxylase (COG0284; EC 4.1.1.23): LFML04_RS12200 (WP_014962199.1, 251 aa)
- Adk, Adenylate kinase (COG0563; EC 2.7.4.3): LFML04_RS07605 (WP_023525341.1, 219 aa)
- PyrH, Uridylate kinase (COG0528; EC 2.7.4.22): LFML04_RS11425 (WP_014962043.1, 236 aa)
- Ndk, Nucleoside diphosphate kinase (COG0105; EC 2.7.4.6): LFML04_RS07000 (WP_014961171.1, 138 aa)
- PyrG, CTP synthase (UTP-ammonia lyase) (COG0504; EC 6.3.4.2): LFML04_RS09085 (WP_014961571.1, 545 aa)
Not found in this genome: PyrC (COG0418)
